FAD biosynthesis in Williamsia limnetica

Class: Cofactor biosynthesis. Proteins placed by automatic annotation (unreviewed entries).

Sub-pathway: FAD from FMN
Step 1 of 1: FAD synthase (EC 2.7.7.2); riboflavin kinase (EC 2.7.1.26). Genes: DFR67_11756 (A0A318RFV9)
  FMN + ATP + H(+) = FAD + diphosphate [RHEA:17237]
  riboflavin + ATP = FMN + ADP + H(+) [RHEA:14357]
